2-deoxy-D-ribose 1-phosphate degradation in Rubrobacter xylanophilus DSM 9941

Class: Carbohydrate degradation. Proteins placed by automatic annotation (unreviewed entries).

Sub-pathway: D-glyceraldehyde 3-phosphate and acetaldehyde from 2-deoxy-alpha-D-ribose 1-phosphate
Step 2 of 2: deoxyribose-phosphate aldolase (EC 4.1.2.4). Genes: deoC (Rxyl_1505, Q1AVW1)
  2-deoxy-D-ribose 5-phosphate = D-glyceraldehyde 3-phosphate + acetaldehyde [RHEA:12821]
